Phytohormone action > gibberellin > transport > multi-functional transporter (NPF3.1)
Chenopodium quinoa, MapMan bin assignment (PLAZA 5.0)

Identifier: 11.6.4.1
Parent bin: Phytohormone action > gibberellin > transport

Genes assigned to this bin (1):
- LOC110691229 (protein NRT1/ PTR FAMILY 3.1-like)
